Pyridoxal 5'-phosphate salvage in Enhydrobacter aerosaccus

Class: Cofactor metabolism. Proteins placed by automatic annotation (unreviewed entries).

Sub-pathway: pyridoxal 5'-phosphate from pyridoxine 5'-phosphate
Step 1 of 1: pyridoxal 5'-phosphate synthase (EC 1.4.3.5). Genes: pdxH (SAMN02745126_04210, A0A1T4RZ74)
  pyridoxine 5'-phosphate + O2 = pyridoxal 5'-phosphate + H2O2 [RHEA:15149]
  pyridoxamine 5'-phosphate + O2 + H2O = pyridoxal 5'-phosphate + H2O2 + NH4(+) [RHEA:15817]
